Histidine metabolism in Peterkaempfera bronchialis
Subsystem of 2126346.6 (emmamglass/ProbioticsAndWomensHealth), a genome-scale metabolic model of Peterkaempfera bronchialis. It holds 17 reactions and 35 genes.
The model file names no subsystems; reactions are grouped by the subsystem or pathway that their identifiers have in BiGG, VMH, KEGG or MetaCyc, so a group may be only a fragment of its pathway.
Gene identifiers with a prefix, such as stri:C7M71_028650, appear to be sequence matches in KEGG and can belong to other species.

1. Phosphoribosyladenosine Triphosphate:Pyrophosphate Phosphoribosyltransferase, EC 2.4.2.17
   ATP + PRPP -> Phosphoribosyl-ATP + PPi + H+  (cytosol)
   Genes: stri:C7M71_028650

2. Phosphoribosyl-Atp Pyrophosphatase, EC 3.6.1.31
   H2O + Phosphoribosyl-ATP -> Phosphoribosyl-AMP + PPi + 2 H+  (cytosol)
   Genes: stri:C7M71_028645 or vff:VITFI_CDS0187

3. 1-(5-phospho-D-ribosyl)-AMP 1,6-hydrolase, EC 3.5.4.19
   H2O + Phosphoribosyl-AMP <-> phosphoribosylformiminoaicar-phosphate  (cytosol)
   Genes: stri:C7M71_005880 or vff:VITFI_CDS0187

4. 1-(5-Phosphoribosyl)-5-[(5-Phosphoribosylamino)Methylideneamino]Imidazole-4-Carboxamide Ketol-Isomerase, EC 5.3.1.16
   phosphoribosylformiminoaicar-phosphate <-> phosphoribulosylformimino-AICAR-phosphate  (cytosol)
   Genes: thec:FFX45_08795

5. GLUTAMIDOTRANS-RXN, EC 2.4.2.-, 4.1.3.-, 4.3.2.10
   phosphoribulosylformimino-AICAR-phosphate + L-Glutamine -> AICAR + L-Glutamate + H+ + D-erythro-imidazol-glycerol-phosphate  (cytosol)
   Genes: stri:C7M71_005920 or rsy:RSUY_05230 or stri:C7M71_005905

6. 5-Amino-2-oxopentanoate:2-oxoglutarate aminotransferase, EC 2.6.1.9
   imidazole acetol-phosphate + L-Glutamate <-> L-histidinol-phosphate + 2-Oxoglutarate  (cytosol)
   Genes: stri:C7M71_015835 or stri:C7M71_030105 or stri:C7M71_023855 or stri:C7M71_005930

7. HISTIDPHOS-RXN, EC 3.1.3.15
   H2O + L-histidinol-phosphate -> Phosphate + L-Histidinol  (cytosol)
   Genes: opr:Ocepr_0022 or stri:C7M71_020070

8. Histidinol dehydrogenase, EC 1.1.1.23
   L-Histidinol + NAD <-> NADH + H+ + L-Histidinal  (cytosol)
   Genes: stri:C7M71_005935

9. Histidinal dehydrogenase, EC 1.1.1.23
   L-Histidinal + H2O + NAD <-> NADH + 2 H+ + L-Histidine  (cytosol)
   Genes: stri:C7M71_005935

10. L-Histidine Ammonia-Lyase (Urocanate-Forming), EC 4.3.1.3
   L-Histidine -> Urocanate + NH3  (cytosol)
   Genes: stri:C7M71_010875

11. 4,5-Dihydro-4-oxo-5-imidazolepropanoate hydro-lyase, EC 4.2.1.49
   4-Imidazolone-5-propanoate <-> H2O + Urocanate  (cytosol)
   Genes: rsa:RSal33209_1322 or stri:C7M71_010820

12. S-adenosyl-L-methionine:L-histidine Nalpha-methyltransferase, EC 2.1.1.44
   3 S-Adenosyl-L-methionine + L-Histidine <-> Hercynine + 3 S-Adenosyl-homocysteine + 3 H+  (cytosol)
   Genes: alo:CRK56189 or scl:sce7073 or stri:C7M71_003900

13. D-erythro-1-(Imidazol-4-yl)glycerol 3-phosphate hydro-lyase, EC 4.2.1.19
   D-erythro-imidazol-glycerol-phosphate -> H2O + imidazole acetol-phosphate  (cytosol)
   Genes: stri:C7M71_005925

14. Imidazole acetaldehyde:NAD+ oxidoreductase, EC 1.2.1.3
   Imidazole acetaldehyde + H2O + NAD <-> 4-Imidazoleacetate + NADH + 2 H+  (cytosol)
   Genes: cgd:CR3_4330 or stri:C7M71_029985 or sld:T261_0279 or nml:Namu_1348 or sma:SAVERM_2579 or stro:STRMOE7_31445 or ksk:KSE_20400 or stri:C7M71_011010

15. 4-imidazolone-5-propanoate amidohydrolase, EC 3.5.2.7
   H2O + 4-Imidazolone-5-propanoate -> N-Formimino-L-glutamate  (cytosol)
   Genes: stri:C7M71_010805 or erz:ER308_01170

16. N-Formimino-L-glutamate iminohydrolase, EC 3.5.3.13
   N-Formimino-L-glutamate + H2O <-> N-Formyl-L-glutamate + NH3  (cytosol)
   Genes: mno:Mnod_1040 or mym:A176_005959

17. N-Methylhistamine:Oxygen Oxidoreductase (Deaminating) (Copper-Containing), EC 1.4.3.4
   3-Methylhistamine + H2O + O2 -> Methylimidazoleacetaldehyde + NH3 + H2O2  (cytosol)
   Genes: stri:C7M71_009830

Genes: stri:C7M71_015835, stri:C7M71_030105, stri:C7M71_023855, stri:C7M71_005930, stri:C7M71_010875, stri:C7M71_028650, rsa:RSal33209_1322, stri:C7M71_010820, cgd:CR3_4330, stri:C7M71_029985, sld:T261_0279, nml:Namu_1348, sma:SAVERM_2579, stro:STRMOE7_31445, ksk:KSE_20400, stri:C7M71_011010, stri:C7M71_005935, opr:Ocepr_0022, stri:C7M71_020070, stri:C7M71_005925, stri:C7M71_005920, rsy:RSUY_05230, stri:C7M71_005905, thec:FFX45_08795, alo:CRK56189, scl:sce7073, stri:C7M71_003900, mno:Mnod_1040, mym:A176_005959, stri:C7M71_010805, erz:ER308_01170, stri:C7M71_028645, vff:VITFI_CDS0187, stri:C7M71_005880, stri:C7M71_009830